Organism: Nitrincola nitratireducens. Proteins placed by automatic annotation (unreviewed entries).

Member: molybdopterin synthase (EC 2.8.1.12). Genes: moaE_2 (D791_03200, W9V183), moaE_1 (D791_00001, W9V6X1)
  2 [molybdopterin-synthase sulfur-carrier protein]-C-terminal-Gly-aminoethanethioate + cyclic pyranopterin phosphate + H2O = molybdopterin + 2 [molybdopterin-synthase sulfur-carrier protein]-C-terminal Gly-Gly + 2 H(+) [RHEA:26333]
Member: molybdopterin adenylyltransferase (EC 2.7.7.75). Genes: mog (D791_03575, W9VFV1)
  molybdopterin + ATP + H(+) = adenylyl-molybdopterin + diphosphate [RHEA:31331]
Member: molybdopterin molybdotransferase (EC 2.10.1.1). Genes: moeA_4 (D791_03566, W9UXV9), moeA_2 (D791_03189, W9UYU2), moeA_1 (D791_03188, W9VGV4), moeA_3 (D791_03198, W9VGW5)
  adenylyl-molybdopterin + molybdate = Mo-molybdopterin + AMP + H(+) [RHEA:35047]
Member: GTP 3',8-cyclase (EC 4.1.99.22). Genes: moaA_3 (D791_03569, W9UR46), moaA_2 (D791_03201, W9URN3)
  GTP + AH2 + S-adenosyl-L-methionine = (8S)-3',8-cyclo-7,8-dihydroguanosine 5'-triphosphate + 5'-deoxyadenosine + L-methionine + A + H(+) [RHEA:49576]
Member: cyclic pyranopterin monophosphate synthase (EC 4.6.1.17). Genes: moaC_1 (D791_03199, W9UYV2), moaC_2 (D791_03570, W9VFU6)
  (8S)-3',8-cyclo-7,8-dihydroguanosine 5'-triphosphate = cyclic pyranopterin phosphate + diphosphate [RHEA:49580]
Other members. Genes: moaB_1 (D791_03187, W9US11), moaB_2 (D791_03565, W9VFU2)

Pathway: molybdopterin biosynthesis (cofactor biosynthesis) in Nitrincola nitratireducens.
